NAD(+) biosynthesis in Cynara cardunculus var. scolymus

Class: Cofactor biosynthesis. Proteins placed by automatic annotation (unreviewed entries).

Sub-pathway: NAD(+) from deamido-NAD(+) (L-Gln route)
Step 1 of 1: NAD(+) synthase (glutamine-hydrolyzing) (EC 6.3.5.1). Genes: Ccrd_002638 (A0A103XR05)
  deamido-NAD(+) + L-glutamine + ATP + H2O = L-glutamate + AMP + diphosphate + NAD(+) + H(+) [RHEA:24384]

Sub-pathway: iminoaspartate from L-aspartate (oxidase route)
Step 1 of 1: L-aspartate oxidase (EC 1.4.3.16). Genes: Ccrd_018750 (A0A124SFE2)
  L-aspartate + O2 = iminosuccinate + H2O2 [RHEA:25876]

Sub-pathway: nicotinate D-ribonucleotide from nicotinate
Step 1 of 1: nicotinate phosphoribosyltransferase (EC 6.3.4.21). Genes: Ccrd_019030 (A0A103Y532), Ccrd_012578 (A0A103YH76)
  5-phospho-alpha-D-ribose 1-diphosphate + nicotinate + ATP + H2O = nicotinate beta-D-ribonucleotide + ADP + phosphate + diphosphate [RHEA:36163]

Sub-pathway: quinolinate from iminoaspartate
Step 1 of 1: quinolinate synthase (EC 2.5.1.72). Genes: Ccrd_015378 (A0A103YBZ2)
  iminosuccinate + dihydroxyacetone phosphate = quinolinate + phosphate + 2 H2O + H(+) [RHEA:25888]

Sub-pathway: nicotinate D-ribonucleotide from quinolinate
Step 1 of 1: nicotinate-nucleotide diphosphorylase (carboxylating) (EC 2.4.2.19). Genes: Ccrd_001656 (A0A103XSV1)
  nicotinate beta-D-ribonucleotide + CO2 + diphosphate = quinolinate + 5-phospho-alpha-D-ribose 1-diphosphate + 2 H(+) [RHEA:12733]
